One subsystem of EMBL GEMs Methylocapsa acidiphila B2, a genome-scale metabolic model of Methylocapsa acidiphila B2: 7 reactions and 3 genes.
The model file names no subsystems; reactions are grouped by the subsystem or pathway that their identifiers have in BiGG, VMH, KEGG or MetaCyc, so a group may be only a fragment of its pathway.

- H+ + NADH + O2 + 4-Hydroxyphenylacetate => H2O + NAD+ + 3-4-Dihydroxyphenylacetate in the cytosol. 4 hydroxyphenylacetate 3 monooxygenase nadh (EC 1.14.14.9), encoded by WP_026606587.1 or WP_026607477.1.
- O2 + 3-4-Dihydroxyphenylacetate => H+ + 2-Hydroxy-5-carboxymethylmuconate-Semialdehyde in the cytosol. 3 4 dihydroxyphenylacetate 2 3 dioxygenase (EC 1.13.11.15), no gene assigned.
- H2O + NAD+ + 2-Hydroxy-5-carboxymethylmuconate-Semialdehyde => 2 H+ + NADH + 5-Carboxymethyl-2-hydroxymuconate in the cytosol. 4 carboxy 2 hydroxymuconate 6 semialdehyde dehydrogenase (EC 1.2.1.60), no gene assigned.
- 5-Carboxymethyl-2-hydroxymuconate => 5-Carboxy-2-oxohept-3-enedioate in the cytosol. 5 carboxymethyl 2 hydroxymuconate delta isomerase (EC 5.3.3.10), no gene assigned.
- H+ + 5-Carboxy-2-oxohept-3-enedioate => CO2 + 2-Hydroxyhepta-2-4-dienedioate in the cytosol. 5 carboxy 2 oxohept 3 enedioate decarboxylation, encoded by WP_036255766.1.
- H2O + 2-Hydroxyhepta-2-4-dienedioate => 4-Hydroxy-2-ketopimelate in the cytosol. 2hh24dd hydratase, no gene assigned.
- 4-Hydroxy-2-ketopimelate => Pyruvate + Succinic semialdehyde in the cytosol. 4h2kpi Lyase (EC 4.1.2.52), no gene assigned.

Genes: WP_026606587.1, WP_026607477.1, WP_036255766.1

Subsystem: 4 hydroxyphenylacetate catabolism